Cellular processes

Organism: Actinidia chinensis
Source: Plant Reactome R-ACH-2894886; GO: cellular process (GO:0009987)

Inferred computationally, by protein orthology, from the curated rice pathway; names of forms and residue numbers follow that pathway's proteins.

Child pathways:
- Cell cycle

Participating genes (sub-pathways included) (85): CEY00_Acc00557, CEY00_Acc00762, CEY00_Acc01195, CEY00_Acc01340, CEY00_Acc01636, CEY00_Acc02548, CEY00_Acc02881, CEY00_Acc03152, CEY00_Acc03733, CEY00_Acc04557, CEY00_Acc04754, CEY00_Acc04871, CEY00_Acc06013, CEY00_Acc06029, CEY00_Acc06253, CEY00_Acc06479, CEY00_Acc06930, CEY00_Acc07137, CEY00_Acc07303, CEY00_Acc08028, CEY00_Acc08273, CEY00_Acc09142, CEY00_Acc10122, CEY00_Acc10304, CEY00_Acc10528, CEY00_Acc10696, CEY00_Acc11766, CEY00_Acc12032, CEY00_Acc12063, CEY00_Acc12153, CEY00_Acc12291, CEY00_Acc12302, CEY00_Acc12564, CEY00_Acc13293, CEY00_Acc13365, CEY00_Acc13371, CEY00_Acc14413, CEY00_Acc14536, CEY00_Acc14714, CEY00_Acc14827, CEY00_Acc15105, CEY00_Acc15292, CEY00_Acc15335, CEY00_Acc15707, CEY00_Acc16040, CEY00_Acc16161, CEY00_Acc16940, CEY00_Acc17819, CEY00_Acc18247, CEY00_Acc18343, CEY00_Acc18555, CEY00_Acc19240, CEY00_Acc20441, CEY00_Acc20488, CEY00_Acc22965, CEY00_Acc23775, CEY00_Acc23897, CEY00_Acc24099, CEY00_Acc24535, CEY00_Acc24719, CEY00_Acc24874, CEY00_Acc25659, CEY00_Acc25817, CEY00_Acc27114, CEY00_Acc27781, CEY00_Acc28245, CEY00_Acc28454, CEY00_Acc28627, CEY00_Acc29055, CEY00_Acc29118, CEY00_Acc29312, CEY00_Acc29476, CEY00_Acc29529, CEY00_Acc29853, CEY00_Acc29898, CEY00_Acc30027, CEY00_Acc30680, CEY00_Acc30987, CEY00_Acc31395, CEY00_Acc31986, CEY00_Acc32078, CEY00_Acc32175, CEY00_Acc32679, CEY00_Acc32681, CEY00_Acc33631